A KEGG organism pathway
Organism: Azoarcus sp. DD4 (Prokaryotes > Bacteria > Betaproteobacteria > Azoarcus)
The steps and any description are KEGG's general ones. This genome's genes are matched to them by orthology.

[Reactions]
- Trinitrotoluene => 4-Hydroxylamino-2,6-dinitrotoluene. Trinitrotoluene + 2 NADPH + 2 H+ <=> 4-Hydroxylamino-2,6-dinitrotoluene + 2 NADP+ + H2O (R08014, EC 1.-.-.-). Catalysed by N-ethylmaleimide reductase: CJ010_17160.
- 2,4-Diamino-6-nitrotoluene <=> 2,4-Diamino-6-hydroxylaminotoluene (R08034, EC 1.12.99.6). Catalysed by anaerobic carbon-monoxide dehydrogenase iron sulfur subunit: CJ010_18315; hydrogenase large subunit: CJ010_23900; hydrogenase small subunit: CJ010_23895; uptake hydrogenase small subunit: CJ010_24000; uptake hydrogenase large subunit: CJ010_24010, CJ010_23955.
- Trinitrotoluene => 4-Hydroxylamino-2,6-dinitrotoluene. Trinitrotoluene + 2 NADH + 2 H+ <=> 4-Hydroxylamino-2,6-dinitrotoluene + 2 NAD+ + H2O (R08017, EC 1.-.-.-). Catalysed by N-ethylmaleimide reductase: CJ010_17160.
- Trinitrotoluene => 2-Hydroxylamino-4,6-dinitrotoluene. Trinitrotoluene + 2 NADH + 2 H+ <=> 2-Hydroxylamino-4,6-dinitrotoluene + 2 NAD+ + H2O (R08042, EC 1.-.-.-). Catalysed by N-ethylmaleimide reductase: CJ010_17160.
- 2,4-Dinitrotoluene => 4-Methyl-5-nitrocatechol. 2,4-Dinitrotoluene + NADH + Oxygen + H+ <=> 4-Methyl-5-nitrocatechol + NAD+ + Nitrite (R09233, EC 1.14.12.24). Catalysed by naphthalene 1,2-dioxygenase ferredoxin component: CJ010_15875; naphthalene 1,2-dioxygenase ferredoxin reductase component: CJ010_15890.

This pathway is Nitrotoluene degradation - Azoarcus sp. DD4.
KEGG pathway azr00633
Class: Metabolism > Xenobiotics biodegradation and metabolism
